Organism: Lolium perenne
Source: MapMan bin assignment (PLAZA 5.0)

Genes assigned to this bin (2):
- V3.Lp_chr4_0G4602
- V3.Lp_chr5_0G112

MapMan bin: Lipid metabolism > lipid degradation > fatty acid degradation > glyoxylate cycle > peroxisomal NAD-dependent malate dehydrogenase
Identifier: 5.7.3.6.5
Parent bin: Lipid metabolism > lipid degradation > fatty acid degradation > glyoxylate cycle
